Organism: Daucus carota
Source: MapMan bin assignment (PLAZA 5.0)

Component (2):
DCAR_004565, DCAR_016110

Component (2):
DCAR_013727, DCAR_016836

Component (2):
DCAR_003760, DCAR_018740

Component (3):
DCAR_000691 DCAR_011600 DCAR_016639

Component (2):
DCAR_016091, DCAR_022650

Component (2):
DCAR_009970, DCAR_022475

Component (1):
DCAR_013514

MapMan bin: Protein homeostasis > ubiquitin-proteasome system > 26S proteasome > 20S core particle > alpha-type components
Identifier: 19.2.5.1.1
Parent bin: Protein homeostasis > ubiquitin-proteasome system > 26S proteasome > 20S core particle
Child terms with annotated genes: Protein homeostasis > ubiquitin-proteasome system > 26S proteasome > 20S core particle > alpha-type components > component alpha type-1 (2); Protein homeostasis > ubiquitin-proteasome system > 26S proteasome > 20S core particle > alpha-type components > component alpha type-2 (2); Protein homeostasis > ubiquitin-proteasome system > 26S proteasome > 20S core particle > alpha-type components > component alpha type-3 (2); Protein homeostasis > ubiquitin-proteasome system > 26S proteasome > 20S core particle > alpha-type components > component alpha type-4 (3); Protein homeostasis > ubiquitin-proteasome system > 26S proteasome > 20S core particle > alpha-type components > component alpha type-5 (2); Protein homeostasis > ubiquitin-proteasome system > 26S proteasome > 20S core particle > alpha-type components > component alpha type-6 (2); Protein homeostasis > ubiquitin-proteasome system > 26S proteasome > 20S core particle > alpha-type components > component alpha type-7 (1)
